Cytoskeleton organisation > microtubular network > microtubule Tubulin heterodimer formation > gamma-Tubulin Ring Complex (gamma-TuRC) > component GCP4
Asparagus officinalis, MapMan bin assignment (PLAZA 5.0)

Identifier: 20.1.2.1.4
Parent bin: Cytoskeleton organisation > microtubular network > microtubule Tubulin heterodimer formation > gamma-Tubulin Ring Complex (gamma-TuRC)

Genes assigned to this bin (1):
- evm.TU.AsparagusV1_06.1145.V1.1
